MapMan bin: Phytohormone action > auxin > perception and signal transduction > transcriptional repressor (IAA/AUX)
Species: Oryza sativa ssp. indica
Database: MapMan bin assignment (PLAZA 5.0)
Identifier: 11.2.2.2
Parent bin: Phytohormone action > auxin > perception and signal transduction

Genes assigned to this bin (30):
- OsR498G0100264600.01
- OsR498G0100306900.01
- OsR498G0100479700.01
- OsR498G0100698500.01
- OsR498G0101750900.01
- OsR498G0101971900.01
- OsR498G0102626700.01
- OsR498G0203270600.01
- OsR498G0204677500.01
- OsR498G0204967300.01
- OsR498G0205010000.01
- OsR498G0306610800.01
- OsR498G0306611700.01
- OsR498G0307026600.01
- OsR498G0307212800.01
- OsR498G0409403100.01
- OsR498G0509854200.01
- OsR498G0509894900.01
- OsR498G0510083100.01
- OsR498G0511208200.01
- OsR498G0511331000.01
- OsR498G0612482600.01
- OsR498G0612550400.01
- OsR498G0612881500.01
- OsR498G0713635400.01
- OsR498G0815049700.01
- OsR498G0917833800.01
- OsR498G1119634900.01
- OsR498G1222050600.01
- OsR498G1222051500.01
